Sulfur relay system - Duganella dendranthematis
KEGG pathway dug04122
Organism: Duganella dendranthematis (Prokaryotes > Bacteria > Betaproteobacteria > Duganella)
The steps and any description are KEGG's general ones. This genome's genes are matched to them by orthology.
Class: Genetic Information Processing > Folding, sorting and degradation

## Interactions and regulation (reference wiring, genes placed by orthology)
* HH213_02025 [iscS]/HH213_12835 [iscS] activates HH213_15860 [TST].
* HH213_02025 [iscS]/HH213_12835 [iscS] activates HH213_18590 [tusA].
* moaD/HH213_12120 [moaD] binds HH213_12405 [moeB].
* moaD/HH213_12120 [moaD] activates moaE.
* HH213_02025 [iscS]/HH213_12835 [iscS] activates HH213_12405 [moeB].

## Genes
* HH213_02025: IscS subfamily cysteine desulfurase [K04487; EC 2.8.1.7]
* HH213_12835: aminotransferase class V-fold PLP-dependent enzyme [K04487; EC 2.8.1.7]
* HH213_15860: sulfurtransferase [K01011; EC 2.8.1.1, 2.8.1.2]
* HH213_18590: sulfurtransferase TusA family protein [K04085; EC 2.8.1.-]
* mnmA (HH213_08855): tRNA 2-thiouridine(34) synthase MnmA [K00566; EC 2.8.1.13]
* moaE (HH213_00475): molybdopterin synthase catalytic subunit MoaE [K03635; EC 2.8.1.12]
* moaA (HH213_04445): GTP 3',8-cyclase MoaA [K03639; EC 4.1.99.22]
* HH213_12120: MoaD/ThiS family protein [K03636]
* moaD (HH213_25115): molybdopterin converting factor subunit 1 [K03636]
* HH213_12405: HesA/MoeB/ThiF family protein [K21029; EC 2.7.7.80]
* moaC (HH213_07785): cyclic pyranopterin monophosphate synthase MoaC [K03637; EC 4.6.1.17]
* mog (HH213_07095): molybdopterin adenylyltransferase [K03831; EC 2.7.7.75]
* HH213_22855: molybdenum cofactor biosynthesis protein [K03638; EC 2.7.7.75]
* thiS (HH213_15770): sulfur carrier protein ThiS [K03154]
